Riboflavin metabolism - Parafrankia sp. EAN1pec
KEGG pathway fre00740
Organism: Parafrankia sp. EAN1pec (Prokaryotes > Bacteria > Actinomycetota > Parafrankia)
Projected from a reference pathway through KEGG orthologs, so not all of it need apply to this organism.
Class: Metabolism > Metabolism of cofactors and vitamins

## Riboflavin biosynthesis, plants and bacteria, GTP => riboflavin/FMN/FAD (module M00125, complete in this genome)
Step 1: GTP => 2,5-Diamino-6-(5-phospho-D-ribosylamino)pyrimidin-4(3H)-one. GTP + 4 H2O <=> Formate + 2,5-Diamino-6-(5-phospho-D-ribosylamino)pyrimidin-4(3H)-one + 2 Orthophosphate (R00425, EC 3.5.4.25). Catalysed by 3,4-dihydroxy 2-butanone 4-phosphate synthase / GTP cyclohydrolase II: Franean1_1724.
Step 2: 2,5-Diamino-6-(5-phospho-D-ribosylamino)pyrimidin-4(3H)-one => 5-Amino-6-(5'-phosphoribosylamino)uracil. 2,5-Diamino-6-(5-phospho-D-ribosylamino)pyrimidin-4(3H)-one + H2O <=> 5-Amino-6-(5'-phosphoribosylamino)uracil + Ammonia (R03459, EC 3.5.4.26). Catalysed by diaminohydroxyphosphoribosylaminopyrimidine deaminase / 5-amino-6-(5-phosphoribosylamino)uracil reductase: Franean1_2803.
Step 3: 5-Amino-6-(5'-phosphoribosylamino)uracil => 5-Amino-6-(5'-phospho-D-ribitylamino)uracil. 5-Amino-6-(5'-phospho-D-ribitylamino)uracil + NADP+ <=> 5-Amino-6-(5'-phosphoribosylamino)uracil + NADPH + H+ (R03458, EC 1.1.1.193). Catalysed by diaminohydroxyphosphoribosylaminopyrimidine deaminase / 5-amino-6-(5-phosphoribosylamino)uracil reductase: Franean1_2803.
Step 4: 5-Amino-6-(5'-phospho-D-ribitylamino)uracil => 5-Amino-6-(1-D-ribitylamino)uracil. 5-Amino-6-(5'-phospho-D-ribitylamino)uracil + H2O <=> 5-Amino-6-(1-D-ribitylamino)uracil + Orthophosphate (R07280, EC 3.1.3.104). Catalysed by FMN hydrolase / 5-amino-6-(5-phospho-D-ribitylamino)uracil phosphatase: Franean1_2832.
Step 5: New starting compound: D-Ribulose 5-phosphate => L-3,4-Dihydroxybutan-2-one 4-phosphate. D-Ribulose 5-phosphate <=> L-3,4-Dihydroxybutan-2-one 4-phosphate + Formate (R07281, EC 4.1.99.12). Catalysed by 3,4-dihydroxy 2-butanone 4-phosphate synthase / GTP cyclohydrolase II: Franean1_1724.
Step 6: 5-Amino-6-(1-D-ribitylamino)uracil + L-3,4-Dihydroxybutan-2-one 4-phosphate => 6,7-Dimethyl-8-(D-ribityl)lumazine. 5-Amino-6-(1-D-ribitylamino)uracil + L-3,4-Dihydroxybutan-2-one 4-phosphate <=> 6,7-Dimethyl-8-(D-ribityl)lumazine + 2 H2O + Orthophosphate (R04457, EC 2.5.1.78). Catalysed by 6,7-dimethyl-8-ribityllumazine synthase: Franean1_0404, Franean1_1725.
Step 7: 6,7-Dimethyl-8-(D-ribityl)lumazine => Riboflavin. 2 6,7-Dimethyl-8-(D-ribityl)lumazine <=> Riboflavin + 5-Amino-6-(1-D-ribitylamino)uracil (R00066, EC 2.5.1.9). Catalysed by riboflavin synthase: Franean1_1723.
Step 8: Riboflavin => FMN. ATP + Riboflavin <=> ADP + FMN (R00549, EC 2.7.1.26). Catalysed by riboflavin kinase / FMN adenylyltransferase: Franean1_1187.
Step 9: FMN => FAD. ATP + FMN <=> Diphosphate + FAD (R00161, EC 2.7.7.2). Catalysed by riboflavin kinase / FMN adenylyltransferase: Franean1_1187.

## Further reactions
* FMN => Riboflavin. FMN + H2O <=> Riboflavin + Orthophosphate (R00548, EC 3.1.3.102). Catalysed by FMN hydrolase / 5-amino-6-(5-phospho-D-ribitylamino)uracil phosphatase: Franean1_2832.
* Reduced FMN => Dimethylbenzimidazole. Reduced FMN + Oxygen <=> Dimethylbenzimidazole + D-Erythrose 4-phosphate + H2O (R09083, EC 1.13.11.79). Catalysed by 5,6-dimethylbenzimidazole synthase: Franean1_7192.
* Dimethylallyl phosphate + Reduced FMN => Prenylated FMNH2. Dimethylallyl phosphate + Reduced FMN <=> Prenylated FMNH2 + Orthophosphate (R11225, EC 2.5.1.129). Catalysed by flavin prenyltransferase: Franean1_6113.
* FMN => Reduced FMN. Reduced FMN + NADP+ <=> FMN + NADPH + H+ (R05706, EC 1.5.1.38). Catalysed by FMN reductase: Franean1_1286, Franean1_6432, Franean1_7216.
* Dimethylallyl diphosphate => Dimethylallyl phosphate. Dimethylallyl diphosphate + H2O <=> Dimethylallyl phosphate + Orthophosphate (R12896, EC 3.6.1.-). Catalysed by ADP-ribose diphosphatase: Franean1_5218.

## Modules complete in this genome
* Riboflavin biosynthesis, plants and bacteria, GTP => riboflavin/FMN/FAD (M00125)
